L-asparagine biosynthesis in Aggregatibacter segnis ATCC 33393

Class: Amino-acid biosynthesis. Proteins placed by automatic annotation (unreviewed entries).

Sub-pathway: L-asparagine from L-aspartate (ammonia route)
Step 1 of 1: aspartate--ammonia ligase (EC 6.3.1.1). Genes: asnA (HMPREF9064_0104, E6KVC2)
  L-aspartate + NH4(+) + ATP = L-asparagine + AMP + diphosphate + H(+) [RHEA:11372]
